FAD biosynthesis in Marivirga tractuosa DSM 4126

Class: Cofactor biosynthesis. Proteins placed by automatic annotation (unreviewed entries).

Sub-pathway: FAD from FMN
Step 1 of 1: FAD synthase (EC 2.7.7.2); riboflavin kinase (EC 2.7.1.26). Genes: Ftrac_0781 (E4TSG3)
  FMN + ATP + H(+) = FAD + diphosphate [RHEA:17237]
  riboflavin + ATP = FMN + ADP + H(+) [RHEA:14357]
